A KEGG organism pathway
Organism: Psychrosphaera ytuae (Prokaryotes > Bacteria > other Gammaproteobacteria > Psychrosphaera)
Projected from a reference pathway through KEGG orthologs, so not all of it need apply to this organism.

Reaction sequence 1 (genes listed for only part of it):
Step 1: GTP => Formamidopyrimidine nucleoside triphosphate. GTP + H2O <=> Formamidopyrimidine nucleoside triphosphate (R00428, EC 3.5.4.16). Catalysed by GTP cyclohydrolase IB: J1N51_12455.
Step 2: Formamidopyrimidine nucleoside triphosphate => 2,5-Diaminopyrimidine nucleoside triphosphate. Formamidopyrimidine nucleoside triphosphate + H2O <=> 2,5-Diaminopyrimidine nucleoside triphosphate + Formate (R05046, EC 3.5.4.16). Catalysed by GTP cyclohydrolase IB: J1N51_12455.
Step 3: 2,5-Diaminopyrimidine nucleoside triphosphate <=> 2,5-Diamino-6-(5'-triphosphoryl-3',4'-trihydroxy-2'-oxopentyl)-amino-4-oxopyrimidine (R05048, EC 3.5.4.16). Catalysed by GTP cyclohydrolase IB: J1N51_12455.
Step 4: 2,5-Diamino-6-(5'-triphosphoryl-3',4'-trihydroxy-2'-oxopentyl)-amino-4-oxopyrimidine => 7,8-Dihydroneopterin 3'-triphosphate. 7,8-Dihydroneopterin 3'-triphosphate + H2O <=> 2,5-Diamino-6-(5'-triphosphoryl-3',4'-trihydroxy-2'-oxopentyl)-amino-4-oxopyrimidine (R04639, EC 3.5.4.16). Catalysed by GTP cyclohydrolase IB: J1N51_12455.
Step 5: 7,8-Dihydroneopterin 3'-triphosphate => Dihydroneopterin phosphate. Reaction R04638. No gene is listed for this step.
Step 6: Dihydroneopterin phosphate => 7,8-Dihydroneopterin. Reaction R04621. No gene is listed for this step.
* Alternative to steps 5-6: 7,8-Dihydroneopterin 3'-triphosphate => 7,8-Dihydroneopterin. 7,8-Dihydroneopterin 3'-triphosphate + 3 H2O <=> 7,8-Dihydroneopterin + 3 Orthophosphate (R04620, EC 3.1.3.1). Catalysed by alkaline phosphatase: J1N51_12100.
Step 7: 7,8-Dihydroneopterin => 6-(Hydroxymethyl)-7,8-dihydropterin. 7,8-Dihydroneopterin <=> Glycolaldehyde + 6-(Hydroxymethyl)-7,8-dihydropterin (R03504, EC 4.1.2.25). Catalysed by 7,8-dihydroneopterin aldolase/epimerase/oxygenase: folB (J1N51_13060).
Step 8: 6-(Hydroxymethyl)-7,8-dihydropterin => 6-Hydroxymethyl-7,8-dihydropterin diphosphate. ATP + 6-(Hydroxymethyl)-7,8-dihydropterin <=> AMP + 6-Hydroxymethyl-7,8-dihydropterin diphosphate (R03503, EC 2.7.6.3). Catalysed by 2-amino-4-hydroxy-6-hydroxymethyldihydropteridine diphosphokinase: folK (J1N51_07425).
Step 9: From the product of step 7: 6-(Hydroxymethyl)-7,8-dihydropterin => Dihydropteroate. 6-(Hydroxymethyl)-7,8-dihydropterin + 4-Aminobenzoate <=> Dihydropteroate + H2O (R03066, EC 2.5.1.15). Catalysed by dihydropteroate synthase: folP (J1N51_05345).
Step 10: From the product of step 8: 6-Hydroxymethyl-7,8-dihydropterin diphosphate => Dihydropteroate. 6-Hydroxymethyl-7,8-dihydropterin diphosphate + 4-Aminobenzoate <=> Diphosphate + Dihydropteroate (R03067, EC 2.5.1.15). Catalysed by dihydropteroate synthase: folP.
Step 11: Dihydropteroate => Dihydrofolate. ATP + Dihydropteroate + L-Glutamate <=> ADP + Orthophosphate + Dihydrofolate (R02237, EC 6.3.2.12, 6.3.2.17). Catalysed by dihydrofolate synthase / folylpolyglutamate synthase: folC (J1N51_14340).
Step 12: Dihydrofolate <=> Tetrahydrofolate. Tetrahydrofolate + NAD+ <=> Dihydrofolate + NADH + H+ (R00936, EC 1.5.1.3). Catalysed by dihydrofolate reductase: folA (J1N51_06795). Alternatively: Tetrahydrofolate + NADP+ <=> Dihydrofolate + NADPH + H+ (R00939, EC 1.5.1.3). Catalysed by dihydrofolate reductase: folA.

Reaction sequence 2 (genes listed for only part of it):
Step 1: GTP => Formamidopyrimidine nucleoside triphosphate. Reaction R00428 (J1N51_12455), as in step 1 of reaction sequence 1.
Step 2: Formamidopyrimidine nucleoside triphosphate => 2,5-Diaminopyrimidine nucleoside triphosphate. Reaction R05046 (J1N51_12455), as in step 2 of reaction sequence 1.
Step 3: 2,5-Diaminopyrimidine nucleoside triphosphate => 2,5-Diamino-6-(5'-triphosphoryl-3',4'-trihydroxy-2'-oxopentyl)-amino-4-oxopyrimidine. Reaction R05048 (J1N51_12455), as in step 3 of reaction sequence 1.
Step 4: 2,5-Diamino-6-(5'-triphosphoryl-3',4'-trihydroxy-2'-oxopentyl)-amino-4-oxopyrimidine => 7,8-Dihydroneopterin 3'-triphosphate. Reaction R04639 (J1N51_12455), as in step 4 of reaction sequence 1.
Step 5: 7,8-Dihydroneopterin 3'-triphosphate => 6-Carboxy-5,6,7,8-tetrahydropterin. Reaction R09959. No gene is listed for this step.
Step 6: 6-Carboxy-5,6,7,8-tetrahydropterin => 7-Carboxy-7-carbaguanine. 6-Carboxy-5,6,7,8-tetrahydropterin <=> 7-Carboxy-7-carbaguanine + Ammonia (R10002, EC 4.3.99.3). Catalysed by 7-carboxy-7-deazaguanine synthase: queE (J1N51_01545).
Step 7: 7-Carboxy-7-carbaguanine => 7-Cyano-7-carbaguanine. 2 ATP + Ammonia + 7-Carboxy-7-carbaguanine <=> 2 AMP + 2 Diphosphate + 7-Cyano-7-carbaguanine (R09978, EC 6.3.4.20). Catalysed by 7-cyano-7-deazaguanine synthase: queC (J1N51_01540).
Step 8: 7-Cyano-7-carbaguanine => 7-Aminomethyl-7-carbaguanine. 7-Aminomethyl-7-carbaguanine + 2 NADP+ <=> 7-Cyano-7-carbaguanine + 2 NADPH + 2 H+ (R07605, EC 1.7.1.13). Catalysed by 7-cyano-7-deazaguanine reductase: queF (J1N51_00350).

Further reactions:
* GTP => 2,5-Diamino-6-(5-phospho-D-ribosylamino)pyrimidin-4(3H)-one. GTP + 4 H2O <=> Formate + 2,5-Diamino-6-(5-phospho-D-ribosylamino)pyrimidin-4(3H)-one + 2 Orthophosphate (R00425, EC 3.5.4.25). Catalysed by GTP cyclohydrolase II: ribA (J1N51_03240); 3,4-dihydroxy 2-butanone 4-phosphate synthase / GTP cyclohydrolase II: ribB (J1N51_14240).
* 7,8-Dihydroneopterin => 7,8-Dihydroxanthopterin. 7,8-Dihydroneopterin + Oxygen <=> 7,8-Dihydroxanthopterin + Formate + Glycolaldehyde (R11037, EC 1.13.11.81). Catalysed by 7,8-dihydroneopterin aldolase/epimerase/oxygenase: folB.
* 7,8-Dihydroneopterin <=> 7,8-Dihydromonapterin (R11073, EC 5.1.99.8). Catalysed by 7,8-dihydroneopterin aldolase/epimerase/oxygenase: folB.
* Dihydrofolate <=> Folate. Dihydrofolate + NAD+ <=> Folate + NADH + H+ (R02235, EC 1.5.1.3). Catalysed by dihydrofolate reductase: folA.
* Folate => Tetrahydrofolate. Tetrahydrofolate + 2 NAD+ <=> Folate + 2 NADH + 2 H+ (R00937, EC 1.5.1.3). Catalysed by dihydrofolate reductase: folA.
* Tetrahydrofolate <=> THF-L-glutamate. ATP + Tetrahydrofolate + L-Glutamate <=> ADP + Orthophosphate + THF-L-glutamate (R00942, EC 6.3.2.17). Catalysed by dihydrofolate synthase / folylpolyglutamate synthase: folC.
* Folate => Tetrahydrofolate. Tetrahydrofolate + 2 NADP+ <=> Folate + 2 NADPH + 2 H+ (R00940, EC 1.5.1.3). Catalysed by dihydrofolate reductase: folA.
* Dihydrofolate <=> Folate. Dihydrofolate + NADP+ <=> Folate + NADPH + H+ (R02236, EC 1.5.1.3). Catalysed by dihydrofolate reductase: folA.
* Tetrahydrobiopterin => 4a-Hydroxytetrahydrobiopterin. L-Phenylalanine + Tetrahydrobiopterin + Oxygen <=> L-Tyrosine + 4a-Hydroxytetrahydrobiopterin (R07211, EC 1.14.16.1). Catalysed by phenylalanine-4-hydroxylase: J1N51_14490.
* 4a-Hydroxytetrahydrobiopterin => Dihydrobiopterin. 4a-Hydroxytetrahydrobiopterin <=> Dihydrobiopterin + H2O (R04734, EC 4.2.1.96). Catalysed by 4a-hydroxytetrahydrobiopterin dehydratase: J1N51_04430.
* 7,8-Dihydrobiopterin => Tetrahydrobiopterin. Tetrahydrobiopterin + NADP+ <=> 7,8-Dihydrobiopterin + NADPH + H+ (R11765, EC 1.5.1.3, 1.5.1.33). Catalysed by dihydrofolate reductase: folA; pteridine reductase: J1N51_02125.
* Chorismate => 4-Amino-4-deoxychorismate. Chorismate + L-Glutamine <=> 4-Amino-4-deoxychorismate + L-Glutamate (R01716, EC 2.6.1.85). Catalysed by para-aminobenzoate synthetase component II: J1N51_06920; para-aminobenzoate synthetase component I: pabB (J1N51_00425).
* 4-Amino-4-deoxychorismate => 4-Aminobenzoate. 4-Amino-4-deoxychorismate <=> 4-Aminobenzoate + Pyruvate (R05553, EC 4.1.3.38). Catalysed by 4-amino-4-deoxychorismate lyase: pabC (J1N51_00260).
* Biopterin => Tetrahydrobiopterin. Tetrahydrobiopterin + 2 NADP+ <=> Biopterin + 2 NADPH + 2 H+ (R01812, EC 1.5.1.33). Catalysed by pteridine reductase: J1N51_02125.
* Biopterin => 7,8-Dihydrobiopterin. 7,8-Dihydrobiopterin + NADP+ <=> Biopterin + NADPH + H+ (R12644, EC 1.5.1.33). Catalysed by pteridine reductase: J1N51_02125.
* THF-polyglutamate <=> THF-polyglutamate. ATP + THF-polyglutamate(n) + L-Glutamate <=> ADP + Orthophosphate + THF-polyglutamate(n+1) (R04241, EC 6.3.2.17). Catalysed by dihydrofolate synthase / folylpolyglutamate synthase: folC.

The pathway described above: Folate biosynthesis - Psychrosphaera ytuae
KEGG pathway psym00790
Class: Metabolism > Metabolism of cofactors and vitamins

Modules complete in this genome:
* Tetrahydrofolate biosynthesis, GTP => THF (M00126)
